# Cell wall organisation > cellulose > cellulose-hemicellulose network assembly

Organism: Oryza alta
Source: MapMan bin assignment (PLAZA 5.0)

Cell wall organisation > cellulose > cellulose-hemicellulose network assembly > regulatory protein (CTL) (3):
- GWHGAZTO049372
- GWHGAZTO095995
- GWHGAZTO098527

Cell wall organisation > cellulose > cellulose-hemicellulose network assembly > regulatory protein (COB) (26):
- GWHGAZTO088937
- GWHGAZTO034588
- GWHGAZTO076636
- GWHGAZTO074730
- GWHGAZTO080347
- GWHGAZTO030702
- GWHGAZTO086756
- GWHGAZTO093166
- GWHGAZTO030703
- GWHGAZTO083497
- GWHGAZTO044930
- GWHGAZTO061536
- GWHGAZTO092456
- GWHGAZTO023599
- GWHGAZTO024619
- GWHGAZTO044929
- GWHGAZTO009223
- GWHGAZTO009222
- GWHGAZTO044931
- GWHGAZTO080348
- GWHGAZTO002034
- GWHGAZTO092453
- GWHGAZTO074731
- GWHGAZTO026742
- GWHGAZTO073669
- GWHGAZTO024620

Cell wall organisation > cellulose > cellulose-hemicellulose network assembly > regulatory protein (KOBITO) (4):
GWHGAZTO040459, GWHGAZTO062262, GWHGAZTO054055, GWHGAZTO010021

Identifier: 21.1.2
Parent bin: Cell wall organisation > cellulose
Child terms with annotated genes: Cell wall organisation > cellulose > cellulose-hemicellulose network assembly > regulatory protein (CTL) (3); Cell wall organisation > cellulose > cellulose-hemicellulose network assembly > regulatory protein (COB) (26); Cell wall organisation > cellulose > cellulose-hemicellulose network assembly > regulatory protein (KOBITO) (4)
